Organism: Solanum lycopersicum
Source: PlantRegMap
Method: promoter scan with the factor's binding motif, no further support

Genes with the motif in their promoter (559):
Solyc00g012440.1, Solyc08g079550.1, Solyc04g045440.2, Solyc05g051420.1, Solyc12g009620.1, Solyc07g017280.1, Solyc11g028180.1, Solyc01g011400.1, Solyc04g082620.2, Solyc02g080990.1, Solyc11g062180.1, Solyc12g088630.1, Solyc12g094480.1, Solyc09g082330.1, Solyc09g056370.1, Solyc06g035840.1, Solyc11g066620.1, Solyc12g035480.1, Solyc12g006190.1, Solyc05g054040.2, Solyc00g134820.1, Solyc05g052420.1, Solyc09g030430.1, Solyc07g064350.1, Solyc01g056560.1,
ERF-F7, Solyc08g013990.2, Solyc09g009760.1, Solyc03g095200.1, Solyc10g007480.2, Solyc03g097080.2, Solyc08g005050.2, Solyc03g031790.1, Solyc01g068370.2, Solyc06g083940.1, Solyc02g086920.1, Solyc02g093260.1, Solyc00g092880.1, Solyc12g020030.1, Solyc09g037160.1, Solyc12g033090.1, Solyc09g097850.1, Solyc02g092780.1, Solyc09g083090.2, Solyc10g081040.1, Solyc01g105220.2, Solyc04g045530.2, Solyc00g026870.1, Solyc10g018410.1, Solyc03g051770.2,
Solyc00g125260.1, Solyc07g064200.2, Solyc02g061610.1, Solyc07g049680.2, Solyc07g053660.2, Solyc11g013410.1, Solyc07g053580.1, Solyc02g069270.2, Solyc03g117880.1, Solyc11g013830.1, Solyc11g027920.1, OFP19, Solyc02g080560.1, Solyc01g098540.2, Solyc02g089800.2, Solyc01g104490.2, Solyc03g120110.2, Solyc10g079510.1, Solyc00g036760.1, Solyc06g082920.2, Solyc00g127540.1, Solyc10g076770.1, ODC, Solyc06g069740.1, Solyc08g048320.1,
twi1, Solyc06g016660.2, Solyc06g009240.2, Solyc01g079730.1, Solyc00g092890.1, Solyc11g011880.1, Solyc11g069440.1, Solyc05g006630.2, Solyc11g066400.1, Solyc10g050460.1, Solyc11g030640.1, Solyc05g008990.2, Solyc10g049570.1, Solyc01g008310.2, Solyc09g037070.1, Solyc01g090470.2, Solyc00g031370.1, Solyc02g085550.1, Solyc02g078860.2, Solyc07g064740.2, Solyc08g036580.1, Solyc07g019600.1, Solyc10g045690.1, Solyc07g055100.2, Solyc06g024250.1,
ERF36, Solyc10g007170.1, ALMT5, ACI13, Solyc02g068750.1, Solyc03g112920.1, Solyc10g052500.1, Solyc05g015900.2, Solyc09g083320.1, Solyc06g071230.2, Solyc11g006390.1, Solyc04g008450.2, Solyc09g057710.2, Solyc05g050480.1, Solyc08g074550.2, Solyc00g026900.1, Solyc02g061670.1, Solyc02g069910.1, Solyc09g047850.1, Solyc08g074330.1, MSRA4, Solyc12g077380.1, Solyc04g050760.2, Solyc09g037120.1, Solyc04g079750.2,
Solyc09g042440.1, Solyc08g082650.2, Solyc06g073980.2, Solyc05g013090.1, Solyc07g006100.2, Solyc00g055980.1, Solyc02g080950.1, Solyc08g047920.1, Solyc02g061920.1, Solyc03g117140.1, Solyc06g083870.2, Solyc08g008170.2, Solyc02g086110.2, Solyc08g081040.2, Solyc05g051340.1, Solyc02g085840.2, Solyc06g064890.2, Solyc02g084480.1, Solyc05g043210.1, Solyc06g009900.1, Solyc06g073510.2, CycA1, Solyc09g083100.1, Solyc12g033030.1, Solyc06g048450.2,
Solyc05g051440.1, Solyc05g014620.1, Solyc09g072530.1, Solyc01g067830.2, Solyc09g011240.2, Solyc08g022070.2, Solyc07g042780.1, Solyc07g015770.1, Solyc08g078150.1, Solyc05g015730.1, Solyc10g084700.1, Solyc01g110260.1, Solyc05g056520.2, Solyc11g022600.1, Solyc05g054420.2, ARF12, Solyc07g032560.1, Solyc04g064730.1, Solyc09g010870.2, Solyc08g079980.1, Solyc11g040070.1, Solyc08g016760.1, Solyc07g062310.2, Solyc03g025490.2, Solyc12g094590.1,
Solyc05g042180.1, Solyc06g072310.2, Solyc11g070180.1, Solyc09g018000.1, Solyc01g056640.1, Solyc00g031730.1, Solyc12g026420.1, Solyc09g007340.2, Solyc02g094810.1, Solyc00g015750.1, Solyc11g006830.1, Solyc08g080880.1, Solyc10g074960.1, Solyc00g042120.1, Solyc05g017800.1, Solyc03g044900.2, Solyc06g069840.1, Solyc11g066100.1, Solyc03g044870.1, Solyc11g069400.1, Solyc00g099470.1, Solyc09g057750.1, Solyc10g008840.2, Solyc08g074410.2, Solyc08g013820.2,
Solyc04g007940.2, Solyc10g084220.1, Solyc02g094640.2, Solyc09g064420.2, Solyc06g018010.1, Solyc12g087790.1, Solyc09g098050.2, Solyc02g085440.2, Solyc11g006550.1, Solyc12g014110.1, Solyc02g010680.1, Solyc06g060430.1, Solyc08g006700.2, Solyc10g008480.2, Solyc11g068710.1, Solyc11g071270.1, Solyc07g017850.1, Solyc04g081880.2, HDA3, Solyc00g031720.1, Solyc06g064920.1, Solyc09g037130.1, Solyc06g008310.2, Solyc06g076050.2, Solyc00g134830.1,
Solyc06g062410.1, Solyc06g050380.1, Solyc05g047430.1, Solyc01g108710.2, Solyc01g073880.2, Solyc11g008070.1, Solyc07g032550.1, Solyc12g017670.1, Solyc02g081520.2, Solyc11g071370.1, Solyc07g064300.2, Solyc03g094080.2, Solyc12g008970.1, Solyc12g010190.1, Solyc06g050630.2, Solyc01g080610.2, Solyc08g008130.2, Solyc04g007420.2, Solyc11g069600.1, Solyc00g318030.1, Solyc05g007740.1, Solyc12g098850.1, Solyc01g058300.1, Solyc01g111920.2, Solyc01g095170.2,
Solyc08g077040.2, Solyc12g057150.1, Solyc04g082980.1, Solyc00g099460.1, Solyc09g098200.2, Solyc00g008570.2, Solyc01g010510.2, Solyc00g025530.1, Solyc03g006840.2, Solyc07g039650.1, Solyc03g116430.1, Solyc00g027970.1, Solyc06g060440.1, Solyc02g092900.1, Solyc12g007180.1, Solyc06g082040.1, Solyc10g085300.1, Solyc01g098450.2, Solyc02g077830.1, Solyc03g119520.2, Solyc09g008520.2, Solyc12g039140.1, Solyc00g033870.1, Solyc03g095180.2, Solyc11g042620.1,
EXPA4, Solyc11g011970.1, Solyc00g028540.1, Solyc04g054830.2, Solyc00g055940.1, Solyc08g067420.2, Solyc12g055830.1, Solyc07g042770.1, Solyc03g006630.2, Solyc05g054690.2, Solyc02g069170.1, Solyc09g014360.1, Solyc12g038220.1, Solyc00g093310.1, Solyc01g008190.2, Solyc01g110230.1, Solyc04g005080.2, Solyc01g048610.1, Solyc06g063080.1, Solyc00g031490.1, Solyc09g018320.1, AMT1-2, Solyc02g036440.2, Solyc01g014500.1, Solyc01g005840.2,
Solyc12g098830.1, Solyc11g013060.1, Solyc01g011270.1, Solyc04g072520.1, Solyc11g073080.1, Solyc06g074160.1, Solyc07g066210.2, Solyc05g047400.1, Solyc06g084380.2, Solyc11g030490.1, Solyc03g053050.1, Solyc03g113920.2, Solyc11g027690.1, Solyc03g063640.1, Solyc00g006470.1, Cel2, Solyc12g037960.1, Solyc09g092100.2, Solyc03g112120.1, Solyc06g007780.2, Solyc00g028550.1, Solyc00g112820.1, Solyc06g063360.2, Solyc06g019200.2, G,
Solyc01g111940.2, Solyc12g008910.1, Solyc10g007160.1, Solyc02g032820.2, ETR2, Solyc10g050370.1, Solyc10g047650.1, Solyc07g041920.2, Solyc02g077910.2, Solyc09g082150.1, Solyc00g026890.1, Solyc10g050350.1, Solyc10g080130.1, Solyc05g017910.1, Solyc06g051660.1, Solyc10g009250.1, Solyc01g110250.1, Solyc04g008580.2, Solyc00g135060.1, VPE5, Solyc10g081930.1, Solyc01g111890.2, Solyc12g044860.1, Solyc01g016910.1, Solyc06g008520.2,
Solyc03g013250.2, Solyc05g054120.1, Solyc00g009040.2, sumo, Solyc02g061930.1, FEY, Solyc11g030500.1, IMPCHase, Solyc02g076900.2, Solyc06g048820.1, Solyc00g026880.1, Solyc11g066020.1, Solyc04g072140.2, Solyc07g042340.1, Solyc00g010110.1, Solyc00g019620.1, Solyc05g008410.1, Solyc00g013770.1, Solyc10g044800.1, Solyc00g026860.1, Solyc08g082410.2, Solyc11g020120.1, Solyc01g016850.1, Solyc03g006310.2, Solyc11g005720.1,
Solyc07g063920.2, Solyc12g007060.1, Solyc00g011140.1, Solyc12g095840.1, Solyc09g075220.1, Solyc12g016190.1, Solyc11g006860.1, Solyc08g062560.2, Solyc03g093480.2, Solyc03g032000.2, Solyc11g066280.1, Solyc11g013400.1, Solyc11g005490.1, Solyc11g027710.1, Solyc12g077390.1, Solyc11g027700.1, Solyc08g005930.1, Solyc09g064870.2, Solyc00g014840.1, Solyc12g095790.1, Solyc07g062250.2, Solyc00g113730.1, Solyc09g064240.2, Solyc08g075000.2, Solyc10g050400.1,
Solyc03g063520.1, Solyc02g086000.1, Solyc09g037080.1, Solyc12g026470.1, Solyc01g103290.2, Solyc04g071340.2, Solyc02g085920.2, Solyc03g005920.2, Solyc03g077900.1, Solyc01g065680.2, Solyc00g031360.1, Solyc08g007910.2, Solyc05g016350.1, Solyc12g094580.1, Solyc01g066630.1, Solyc00g028520.1, Solyc04g008300.1, Solyc06g054290.1, Solyc12g094540.1, Solyc05g016000.1, Solyc04g009170.1, Solyc09g055810.1, Solyc11g027790.1, Solyc01g104610.1, Solyc08g076070.1,
Solyc09g083000.2, Solyc11g039960.1, Solyc07g051880.1, Solyc01g005480.2, Solyc03g119480.2, Solyc06g008120.1, Solyc02g081590.2, Solyc08g042140.2, Solyc11g042450.1, Solyc06g075790.2, Solyc07g056440.2, Solyc04g024700.2, Solyc11g010310.1, Solyc10g006520.2, Solyc01g095710.2, Solyc10g084530.1, Solyc03g043620.1, Solyc11g072150.1, Solyc04g054470.2, Solyc05g010570.2, Solyc07g041820.1, Solyc02g069120.2, Solyc00g041200.1, Solyc06g024290.1, EXP1,
Solyc00g088210.1, Solyc00g055950.1, Solyc03g093590.1, Solyc04g010140.1, Solyc01g008340.2, Solyc10g005990.2, Solyc11g065490.1, Solyc00g031050.1, Solyc01g090140.1, Solyc05g050590.2, Solyc08g076080.2, Solyc01g091950.2, Solyc10g006330.2, Solyc11g072620.1, Solyc11g012700.1, Solyc09g072940.1, Solyc11g009000.1, Solyc09g074890.1, Solyc00g065630.1, Solyc06g076960.1, Solyc08g079640.1, Solyc12g044850.1, Solyc00g135050.1, Solyc01g079770.2, Solyc00g090130.1,
Solyc06g068240.2, Solyc12g099310.1, Solyc09g065990.2, Solyc00g031060.1, Solyc05g024310.1, Solyc07g032320.1, Solyc08g066090.1, Solyc02g085850.1, Solyc01g087500.2, Solyc04g009870.1, Solyc12g006300.1, Solyc01g012660.1, Solyc01g111410.2, Solyc06g036650.1, Solyc12g038400.1, Solyc11g071910.1, Solyc03g044080.2, Solyc09g008860.2, Solyc05g051680.2, Solyc00g088080.1, Solyc01g104520.1, Solyc01g094540.2, Solyc01g008130.2, Solyc04g049530.1, Solyc01g018050.1,
Solyc03g043660.2, Solyc12g009090.1, Solyc06g069250.1, Solyc00g031040.1, Solyc11g068700.1, Solyc12g010180.1, Solyc12g036640.1, Solyc05g013880.1, Solyc12g096700.1, Solyc04g005030.2, Solyc04g008780.2, Solyc11g020010.1, Solyc05g041730.1, Solyc05g021540.1, Solyc03g051790.2, Solyc10g005930.1, Solyc12g088890.1, Solyc00g050020.1, Solyc03g007050.2, Solyc12g007130.1, Solyc10g011880.1, Solyc12g010960.1, Solyc04g082820.2, Solyc00g095450.1, Solyc07g026530.1,
Solyc01g058500.2, Solyc11g066860.1, Solyc02g088490.2, Solyc00g015720.1, Solyc02g093120.2, Solyc07g049390.1, Solyc02g085860.2, Solyc06g069340.1, Solyc02g079030.2, Solyc04g016160.2, Solyc08g078310.2, Solyc01g089930.1, Solyc12g014260.1, Solyc12g042990.1, Solyc07g017910.1, Solyc03g112690.1, Solyc04g016520.2, Solyc06g062680.1, Solyc02g049110.1, Solyc10g005230.2, Solyc03g083640.1, Solyc11g012290.1, Solyc03g114420.1, Solyc01g100480.2, Solyc05g009800.2,
Solyc05g018120.1, Solyc03g083790.1, Solyc03g112490.1, Solyc08g067430.2, Solyc06g071470.2, Solyc02g037520.1, Solyc02g050300.1, Solyc03g120420.2, Solyc01g087660.2

Regulon: Solyc12g010810.1 targets
